# Caulobacter vibrioides CB13b1a

Carbohydrate-active enzymes of this genome, by CAZy family (locus or protein name [GenBank protein]).
Taxonomy ID: 155892
Lineage: cellular organisms; Bacteria; Pseudomonadati; Pseudomonadota; Alphaproteobacteria; Caulobacterales; Caulobacteraceae; Caulobacter
Glycoside Hydrolases (GH) in 46 proteins; GlycosylTransferases (GT) in 42 proteins; Polysaccharide Lyases (PL) in 3 proteins; Carbohydrate Esterases (CE) in 7 proteins; Carbohydrate-Binding Modules (CBM) in 6 proteins

GH1
  CA606_02725 [ATC31348.1]
GH2
  CA606_10475 [ATC34532.1]
GH3
  CA606_03220 [ATC31439.1]
  CA606_03450 [ATC34454.1]
  CA606_10480 [ATC32734.1]
  CA606_05620 [ATC31874.1]
  CA606_02380 [ATC31282.1]
  CA606_10620 [ATC32760.1]
  CA606_19745 [ATC34385.1]
  CA606_19495 [ATC34345.1]
GH5
  CA606_11550 [ATC32914.1]
GH9
  CA606_08845 [ATC32447.1]
GH10
  CA606_01230 [ATC31080.1]
  CA606_19815 [ATC34399.1]
GH13
  CA606_09160 [ATC34518.1]
  CA606_09155 [ATC34517.1]
  CA606_08260 [ATC34506.1]
GH15
  CA606_03770 [ATC34458.1]
  CA606_09140 [ATC32501.1]
GH16
  CA606_13460 [ATC33252.1]
GH20
  CA606_17740 [ATC34024.1]
GH23
  CA606_06740 [ATC32075.1]
  CA606_09480 [ATC34522.1]
  CA606_07960 [ATC32290.1]
GH24
  CA606_08550 [ATC32396.1]
GH29
  CA606_19485 [ATC34343.1]
GH30
  CA606_05615 [ATC31873.1]
GH31
  CA606_19460 [ATC34338.1]
GH35
  CA606_19455 [ATC34337.1]
  CA606_01245 [AWC68673.1]
GH39
  CA606_09610 [ATC32580.1]
GH43
  CA606_05600 [ATC31870.2]
GH43+CBM91
  CA606_10490 [ATC32736.1]
  CA606_11490 [ATC32902.1]
  CA606_03140 [ATC31423.1]
  CA606_01235 [ATC31081.1]
GH51
  CA606_06100 [ATC31960.1]
GH67
  CA606_01195 [ATC34434.1]
GH95
  CA606_06095 [ATC34482.1]
GH97
  CA606_19490 [ATC34344.1]
GH102
  CA606_15510 [AWC68697.1]
GH103
  CA606_13155 [ATC33195.1]
GH105
  CA606_10540 [ATC32745.1]
  CA606_09390 [ATC32543.1]
GH115
  CA606_19735 [ATC34383.1]
GHnc
  CA606_07025 [ATC32123.1]
GT2
  CA606_08290 [ATC32350.1]
  CA606_17835 [ATC34041.1]
  CA606_12145 [ATC33016.1]
  CA606_16075 [ATC33730.1]
  CA606_03085 [ATC31412.1]
  CA606_17855 [ATC34044.1]
  CA606_00810 [ATC31003.1]
  CA606_07985 [ATC32295.1]
  CA606_03390 [ATC31470.1]
  CA606_09115 [ATC32497.1]
GT4
  CA606_04925 [ATC31749.1]
  CA606_10335 [ATC34530.1]
  CA606_19260 [ATC34304.1]
  CA606_10350 [ATC32711.1]
  CA606_10145 [ATC32676.1]
  CA606_17575 [ATC33994.1]
  CA606_10345 [ATC32710.1]
  CA606_18025 (fragment) [ATC34076.1]
  CA606_10405 [ATC32722.1]
GT9
  CA606_10150 [ATC32677.1]
  CA606_13430 [ATC33246.1]
  CA606_13075 [ATC33180.1]
  CA606_05465 [ATC31848.1]
GT14
  CA606_00970 [ATC31035.1]
GT19
  CA606_05190 (LpxB) [ATC31796.1]
GT20
  CA606_03755 [ATC31537.1]
GT26
  CA606_14915 [ATC33514.1]
  CA606_12150 (fragment) [ATC34556.1]
GT28
  CA606_02180 (MurG) [ATC31243.1]
GT30
  CA606_13885 [ATC33334.1]
GT41
  CA606_15620 [ATC33646.1]
  CA606_02390 [ATC31284.1]
GT51
  CA606_03800 [ATC31545.1]
  CA606_16385 (PbpC) [ATC33784.1]
  CA606_12920 [ATC33152.1]
  CA606_13765 (MtgA) [ATC33311.1]
  CA606_14130 [ATC33379.1]
  CA606_05365 [ATC31828.1]
GT119
  CA606_03970 [ATC31577.1]
  CA606_02175 (FtsW) [ATC31242.1]
GT121
  CA606_14550 [ATC33451.1]
GTnc
  CA606_01000 (PseG) [ATC31040.1]
PL1
  CA606_18710 [ATC34202.1]
PL10
  CA606_03295 [ATC31452.1]
PL38
  CA606_10535 [ATC32744.1]
CE2
  CA606_08425 [ATC32375.1]
CE4
  CA606_01935 [ATC31198.1]
CE9
  CA606_17720 (NagA) [ATC34020.1]
CE11
  CA606_03540 [ATC31499.1]
CE12
  CA606_11495 [ATC32903.1]
CE20
  CA606_19740 [ATC34384.1]
  CA606_19500 [ATC34346.1]
CBM50+CBM50+CBM50+CBM50
  CA606_03500 [ATC31491.1]
CBM85
  CA606_03900 [ATC31563.1]